Terpenoid biosynthesis in Trichophyton benhamiae CBS 112371

Class: Secondary metabolite biosynthesis. Proteins placed by automatic annotation (unreviewed entries).

Member: 4-hydroxybenzoate polyprenyltransferase (EC 2.5.1.39). Genes: ARB_02651 (D4B2C3)
  an all-trans-polyprenyl diphosphate + 4-hydroxybenzoate = a 4-hydroxy-3-(all-trans-polyprenyl)benzoate + diphosphate [RHEA:44504]
